Pathway: Pinene, camphor and geraniol degradation - Telmatocola sphagniphila
KEGG pathway tsph00907
Organism: Telmatocola sphagniphila (Prokaryotes > Bacteria > Planctomycetota > Telmatocola)
Projected from a reference pathway through KEGG orthologs, so not all of it need apply to this organism.
Class: Metabolism > Metabolism of terpenoids and polyketides

Reactions:
* Geraniol => Geranial. Geraniol + NADP+ <=> Geranial + NADPH + H+ (R03581, EC 1.1.1.183). Catalysed by alcohol/geraniol dehydrogenase (NADP+): KIH39_23600.
* Nerol => cis-Citral. Nerol + NADP+ <=> cis-Citral + NADPH + H+ (R08083, EC 1.1.1.183). Catalysed by alcohol/geraniol dehydrogenase (NADP+): KIH39_23600.
